# Predicted complex APOC1-APOL1-DYSF-KLK10 and others
Organism: Homo sapiens
Complex Portal accession: CPX-17699

Components:
1. APOL1 (Apolipoprotein L1, UniProt O14791)
2. KLK10 (Kallikrein-10, UniProt O43240)
3. DYSF (Dysferlin, UniProt O75923)
4. APOC1 (Apolipoprotein C-I, UniProt P02654)
5. NCF2 (Neutrophil cytosol factor 2, UniProt P19878)
6. PADI2 (Protein-arginine deiminase type-2, UniProt Q9Y2J8)

hu.MAP: huMAP3_06524.1
Evidence: machine learning method evidence used in automatic assertion (ECO:0008004)